External stimuli response > multi-stress
Olea europaea, MapMan bin assignment (PLAZA 5.0)

Identifier: 26.12
Parent bin: External stimuli response
Child terms with annotated genes: External stimuli response > multi-stress > regulatory protein (TSPO) (1)

External stimuli response > multi-stress > regulatory protein (TSPO) (1):
Oeu030970.1
